Arginine and proline metabolism in Caldisericum exile AZM16c01
Subsystem of EMBL GEMs Caldisericum exile AZM16c01, a genome-scale metabolic model of Caldisericum exile AZM16c01. It holds 25 reactions and 11 genes.
The model file names no subsystems; reactions are grouped by the subsystem or pathway that their identifiers have in BiGG, VMH, KEGG or MetaCyc, so a group may be only a fragment of its pathway.

- N2-Acetyl-L-ornithine + H2O => Acetate + Ornithine in the cytosol. Acetylornithine deacetylase (EC 3.5.1.16), encoded by WP_014453001.1.
- Carbamoyl phosphate + Ornithine <=> L-Citrulline + H+ + Phosphate in the cytosol. Ornithine carbamoyltransferase (EC 2.1.3.3), encoded by WP_014453495.1.
- L-Aspartate + ATP + L-Citrulline => AMP + N(omega)-(L-Arginino)succinate + H+ + Diphosphate in the cytosol. Argininosuccinate synthase (EC 6.3.4.5), encoded by WP_014452811.1.
- N(omega)-(L-Arginino)succinate <=> L-Arginine + Fumarate in the cytosol. Argininosuccinate lyase (EC 4.3.2.1), encoded by WP_014452812.1.
- L-Arginine + H+ => Agmatine + CO2 in the cytosol. Arginine decarboxylase (EC 4.1.1.19), encoded by WP_014453687.1.
- H+ + Ornithine => CO2 + Putrescine in the cytosol. Ornithine Decarboxylase (EC 4.1.1.17), encoded by WP_014453687.1.
- 2-Oxoglutarate + Putrescine => 4-Aminobutanal + L-Glutamate in the cytosol. Putrescine Transaminase (EC 2.6.1.82), encoded by WP_014453121.1.
- Acetyl-CoA + L-Glutamate => N-Acetyl-L-glutamate + CoA + H+ in the cytosol. N-acetylglutamate synthase (EC 2.3.1.1), no gene assigned.
- N-Acetyl-L-glutamate + ATP => N-Acetyl-L-glutamyl 5-phosphate + ADP in the cytosol. Acetylglutamate kinase (EC 2.7.2.8), no gene assigned.
- N-Acetyl-L-glutamate 5-semialdehyde + NADP+ + Phosphate <=> N-Acetyl-L-glutamyl 5-phosphate + H+ + NADPH in the cytosol. N-acetyl-g-glutamyl-phosphate reductase (EC 1.2.1.38), no gene assigned.
- N2-Acetyl-L-ornithine + 2-Oxoglutarate <=> N-Acetyl-L-glutamate 5-semialdehyde + L-Glutamate in the cytosol. Acetylornithine transaminase (EC 2.6.1.11), no gene assigned.
- N-Acetyl-L-glutamate 5-semialdehyde + H2O => Acetate + L-Glutamate 5-semialdehyde in the cytosol. N-acetylornithine deacetylase, encoded by WP_014453001.1.
- L-Glutamate 5-semialdehyde => 1-Pyrroline-5-carboxylate + H+ + H2O in the cytosol. L-glutamate 5-semialdehyde dehydratase (spontaneous), spontaneous (no gene).
- 1-Pyrroline-5-carboxylate + 2 H+ + NADPH => NADP+ + L-Proline in the cytosol. Pyrroline-5-carboxylate reductase (EC 1.5.1.2), encoded by WP_014453856.1.
- 1-Pyrroline-5-carboxylate + 2 H+ + NADH => NAD+ + L-Proline in the cytosol. Pyrroline-5-carboxylate reductase(nadh) (EC 1.5.99.8), encoded by WP_014453856.1.
- L-Glutamate + 2-keto-4-methylthiobutyrate => 2-Oxoglutarate + L-Methionine in the cytosol. 2-keto-4-methylthiobutyrate transamination (EC 2.6.1.5, 2.6.1.57), encoded by WP_014452831.1.
- 4-Aminobutanoate + 2-Oxoglutarate => L-Glutamate + Succinic semialdehyde in the cytosol. 4-aminobutyrate transaminase (EC 2.6.1.19), encoded by WP_014453121.1.
- H2O + NAD+ + Succinic semialdehyde => 2 H+ + NADH + Succinate in the cytosol. Succinate-semialdehyde dehydrogenase (NAD) (EC 1.2.1.24), no gene assigned.
- 2-Oxoglutarate + Ornithine => L-Glutamate + L-Glutamate 5-semialdehyde in the cytosol. Ornithine transaminase (EC 2.6.1.13), no gene assigned.
- S-Adenosylmethioninamine + Putrescine => 5-Methylthioadenosine + H+ + Spermidine in the cytosol. Spermidine synthase (EC 2.5.1.16), no gene assigned.
- 5-Methylthioadenosine + Phosphate => Adenine + 5-Methylthio-5-deoxy-D-ribose 1-phosphate in the cytosol. 5  methylthioadenosine phosphorylase (EC 2.4.2.28), encoded by WP_014453217.1.
- 5-Methylthio-5-deoxy-D-ribose 1-phosphate <=> 5-Methylthio-5-deoxy-D-ribulose 1-phosphate in the cytosol. 5-methylthioribose-1-phosphate isomerase (EC 5.3.1.23), encoded by WP_014453509.1.
- 5-Methylthio-5-deoxy-D-ribulose 1-phosphate => H2O + 2,3-diketo-5-methylthio-1-phosphopentane in the cytosol. 5-Methylthio-5-deoxy-D-ribulose 1-phosphate dehydratase (EC 4.2.1.109), no gene assigned.
- H2O + O2 + 2,3-diketo-5-methylthio-1-phosphopentane => Formate + 2 H+ + Phosphate + 2-keto-4-methylthiobutyrate in the cytosol. 2,3-diketo-5-methylthio-1-phosphopentane degradation reaction, no gene assigned.
- S-Adenosyl-L-methionine + H+ => S-Adenosylmethioninamine + CO2 in the cytosol. Adenosylmethionine decarboxylase (EC 4.1.1.50), encoded by WP_014453026.1.

Genes: WP_014453121.1, WP_014453001.1, WP_014453026.1, WP_014453687.1, WP_014452812.1, WP_014452811.1, WP_014453217.1, WP_014453509.1, WP_014453495.1, WP_014453856.1, WP_014452831.1